Glycine, serine, alanine, and threonine metabolism in Facklamia hominis ACS 120 V Sch10
Subsystem of AGORA2 Facklamia hominis ACS 120 V Sch10, a genome-scale metabolic model of Facklamia hominis ACS 120 V Sch10, version 2.01. It holds 8 reactions and 12 genes.

- 3-Phospho-D-glycerate + Nicotinamide adenine dinucleotide <=> 3-phosphonatooxypyruvate(3-) + proton + Nicotinamide adenine dinucleotide - reduced in the cytosol. 3-Phospho-D-glycerateNAD+ 2-oxidoreductase (EC 1.1.1.95), encoded by HMPREF9260_RS00765 or HMPREF9260_RS06780.
- Water + O-Phospho-L-serine => hydrogenphosphate + L-serine in the cytosol. Phosphoserine Phosphatase (L-Serine) (EC 3.1.3.3), encoded by HMPREF9260_RS07645.
- L-serine + 5,6,7,8-Tetrahydrofolate <=> Glycine + Water + 5,10-Methylenetetrahydrofolate in the cytosol. Glycine Hydroxymethyltransferase, Reversible (EC 2.1.2.1), encoded by HMPREF9260_RS00380.
- Glycine + proton + Lipoylprotein => S-Aminomethyldihydrolipoylprotein + Carbon dioxide in the cytosol. glycine-cleavage complex (EC 1.4.4.2), encoded by HMPREF9260_RS03995 or HMPREF9260_RS04000.
- S-Aminomethyldihydrolipoylprotein + 5,6,7,8-Tetrahydrofolate => Dihydrolipolprotein + 5,10-Methylenetetrahydrofolate + Ammonium in the cytosol. glycine cleavage complex (EC 2.1.2.10), encoded by HMPREF9260_RS04010 and (HMPREF9260_RS05800 or HMPREF9260_RS04005 or HMPREF9260_RS04870).
- Dihydrolipolprotein + Nicotinamide adenine dinucleotide => proton + Lipoylprotein + Nicotinamide adenine dinucleotide - reduced in the cytosol. glycine-cleavage complex (EC 1.8.1.4), encoded by (HMPREF9260_RS05800 or HMPREF9260_RS04005 or HMPREF9260_RS04870) or (HMPREF9260_RS03995 and (HMPREF9260_RS04870 or HMPREF9260_RS05800 or HMPREF9260_RS04005) and HMPREF9260_RS04000).
- Acetyl-CoA + Glycine <=> L-2-amino-3-oxobutanoic acid + Coenzyme A in the cytosol. glycine C-acetyltransferase (EC 2.3.1.29), encoded by HMPREF9260_RS00320.
- Nicotinamide adenine dinucleotide + L-threonine => L-2-amino-3-oxobutanoic acid + proton + Nicotinamide adenine dinucleotide - reduced in the cytosol. L-threonine dehydrogenase (EC 1.1.1.103), encoded by HMPREF9260_RS00325.

Genes: HMPREF9260_RS03995, HMPREF9260_RS04000, HMPREF9260_RS04010, HMPREF9260_RS05800, HMPREF9260_RS04005, HMPREF9260_RS04870, HMPREF9260_RS00380, HMPREF9260_RS00320, HMPREF9260_RS00765, HMPREF9260_RS06780, HMPREF9260_RS07645, HMPREF9260_RS00325